Path2Models BMID000000142102: Methane metabolism
Organism: Encephalitozoon hellem (strain ATCC 50504)
11 reactions and 10 genes.
The model assigns no subsystems; reactions are grouped by the KEGG pathway of their KEGG reaction, so a group may be only a fragment of its pathway. Arrows are two-way because the pipeline did not curate directions.

- D-fructofuranose 1,6-bisphosphate(4-) ⇌ D-glyceraldehyde 3-phosphate + glycerone phosphate in the intracellular. D-fructose-1,6-bisphosphate D-glyceraldehyde-3-phosphate-lyase (glycerone-phosphate-forming) (EC 4.1.2.13), encoded by EHEL_010100.
- 3-phospho-D-glycerate ⇌ 2-phospho-D-glycerate in the intracellular. 2-Phospho-D-glycerate 2,3-phosphomutase (EC 5.4.2.1, 5.4.2.4), encoded by EHEL_101070.
- H2O + phosphoenolpyruvate ⇌ 2-phospho-D-glycerate in the intracellular. 2-phospho-D-glycerate hydro-lyase (phosphoenolpyruvate-forming) (EC 4.2.1.11), encoded by EHEL_101720.
- H(+) + D-fructofuranose 1,6-bisphosphate(4-) + ADP ⇌ ATP + beta-D-fructofuranose 6-phosphate(2-) in the intracellular. ATP:D-fructose-6-phosphate 1-phosphotransferase (EC 2.7.1.11), encoded by EHEL_030590.
- H2O + D-fructofuranose 1,6-bisphosphate(4-) ⇌ beta-D-fructofuranose 6-phosphate(2-) + phosphate in the intracellular. D-Fructose-1,6-bisphosphate 1-phosphohydrolase (EC 3.1.3.11), encoded by EHEL_030590.
- diphosphate(3-) + AMP + acetyl-CoA(4-) ⇌ CoA + acetate + ATP in the intracellular. Acetate:CoA ligase (AMP-forming) (EC 6.2.1.1), encoded by EHEL_050350.
- H(+) + CO(2) + reduced ferredoxin + acetyl-CoA(4-) ⇌ CoA + oxidized ferredoxin + pyruvate in the intracellular. pyruvate:ferredoxin 2-oxidoreductase (CoA-acetylating) (EC 1.2.7.-, 1.2.7.1), encoded by EHEL_041090 or EHEL_091030.
- H2O + pyruvate + ATP ⇌ 2 H(+) + AMP + phosphoenolpyruvate + phosphate in the intracellular. ATP:pyruvate,water phosphotransferase (EC 2.7.9.2), encoded by EHEL_090610.
- (6R)-5,10-methylenetetrahydrofolate + H2O + glycine ⇌ L-serine + (6S)-5,6,7,8-tetrahydrofolate in the intracellular. 5,10-Methylenetetrahydrofolate:glycine hydroxymethyltransferase (EC 2.1.2.1), encoded by EHEL_010060 or EHEL_011330.
- H2O + glycine + 5,10-methylenetetrahydromethanopterin(3-) ⇌ L-serine + 5,6,7,8-tetrahydromethanopterin(3-) in the intracellular. 5,10-methylenetetrahydromethanopterin:glycine hydroxymethyltransferase (EC 2.1.2.-, 2.1.2.1), encoded by EHEL_010060 or EHEL_011330.
- L-serine + glyoxylate ⇌ glycine + 3-hydroxypyruvate in the intracellular. L-Serine:glyoxylate aminotransferase (EC 2.6.1.45), encoded by EHEL_010060 or EHEL_011330.

Genes: EHEL_010100, EHEL_101720, EHEL_101070, EHEL_030590, EHEL_050350, EHEL_010060, EHEL_011330, EHEL_041090, EHEL_091030, EHEL_090610